NAD Metabolism in Anaerosphaera aminiphila DSM 21120
Subsystem of EMBL GEMs Anaerosphaera aminiphila DSM 21120, a genome-scale metabolic model of Anaerosphaera aminiphila DSM 21120. It holds 3 reactions and 3 genes.
The model file names no subsystems; reactions are grouped by the subsystem or pathway that their identifiers have in BiGG, VMH, KEGG or MetaCyc, so a group may be only a fragment of its pathway.

1. Nicotinate-mononucleotide adenylyltransferase, EC 6.3.5.1
   ATP + Deamino-NAD+ + L-Glutamine + H2O → AMP + L-Glutamate + H+ + NAD+ + Diphosphate  (cytosol)
   Genes: WP_073183036.1

2. Nicotinamide ribonucleotide phosphohydrolase, EC 3.1.3.5
   H2O + NMN → Phosphate + N Ribosylnicotinamide C11H15N2O5  (cytosol)
   Genes: WP_073184753.1

3. Purine nucleoside phosphorylase, EC 2.4.2.1
   Phosphate + N Ribosylnicotinamide C11H15N2O5 ⇌ H+ + Nicotinamide + Alpha-D-Ribose 1-phosphate  (cytosol)
   Genes: WP_073182955.1

Genes: WP_073183036.1, WP_073184753.1, WP_073182955.1